Selenocysteinyl-tRNA(Sec) biosynthesis in Allostigmatella erecta

Class: Aminoacyl-tRNA biosynthesis. Proteins placed by automatic annotation (unreviewed entries).

Sub-pathway: L-seryl-tRNA(Sec) from L-serine and tRNA(Sec)
Step 1 of 1: serine--tRNA ligase (EC 6.1.1.11). Genes: serS (SAMN05443639_12740, A0A1I0LEL8)
  tRNA(Sec) + L-serine + ATP = L-seryl-tRNA(Sec) + AMP + diphosphate + H(+) [RHEA:42580]
  tRNA(Ser) + L-serine + ATP = L-seryl-tRNA(Ser) + AMP + diphosphate + H(+) [RHEA:12292]

Sub-pathway: selenocysteinyl-tRNA(Sec) from L-seryl-tRNA(Sec) (bacterial route)
Step 1 of 1: L-seryl-tRNA(Sec) selenium transferase (EC 2.9.1.1). Genes: selA (SAMN05443639_101921, A0A1I0B572)
  L-seryl-tRNA(Sec) + selenophosphate + H(+) = L-selenocysteinyl-tRNA(Sec) + phosphate [RHEA:22728]
